Organism: Brassica oleracea var. oleracea
Source: Boleracea_oleraceaCyc enzyme list, placed on PMN pathways by enzyme name (computationally predicted pathway/genome database)

Reactions in order:
1. L-arginine + H+ => agmatine + CO2 (EC 4.1.1.19; location: periplasm (sensu Gram-negative Bacteria), cytosol)
   enzyme: arginine decarboxylase, biosynthetic, encoded by Bo1g007020, Bo3g168620, Bo1g007050, Bo7g117010, Bo3g167590, Bo3g168630, Bo1g007010
2. H2O + agmatine => ammonium + N-carbamoylputrescine (EC 3.5.3.12)
   enzyme: agmatine deaminase, encoded by Bo9g174730, Bo3g004750, Bo9g174720, Bo5g020430, Bo8g004670
3. 2 H+ + N-carbamoylputrescine + H2O => putrescine + CO2 + ammonium (EC 3.5.1.53)
   enzyme: N-carbamoylputrescine amidohydrolase, encoded by Bo7g082100, Bo3g028680, Bo01390s010, Bo4g163710, Bo4g075420

Genes (17): Bo1g007020, Bo3g168620, Bo1g007050, Bo7g117010, Bo3g167590, Bo3g168630, Bo1g007010, Bo9g174730, Bo3g004750, Bo9g174720, Bo5g020430, Bo8g004670, Bo7g082100, Bo3g028680, Bo01390s010, Bo4g163710, Bo4g075420

This is the pathway putrescine biosynthesis II

Identifier: PWY-43
Pathway class: Putrescine Biosynthesis
Part of: superpathway of polyamine biosynthesis II
Linked pathways: putrescine -> spermidine biosynthesis I
Evidence in the reference record: computational

Summary (from the reference record of this pathway):
General Information: The polyamines (the most common of which are putrescine, spermidine and spermine) are a group of positively charged organic polycations that are involved in many biological processes, including binding to nucleic acids, stabilizing membranes, and stimulating several enzymes. In plants, polyamines have been involved in senescence and morphogenesis [PMID 11537482]. Their specific molecular functions in vivo are however not yet fully understood. putrescine and spermidine are found in all life forms, and spermine is found mostly in eukaryotes. putrescine is formed from L-arginine by arginine decarboxylase (ADC) (this pathway or, putatively, via putrescine biosynthesis I). [Note: putrescine can also be formed directly from L-ornithine by ornithine decarboxylase (ODC; EC 4.1.1.7). However, it has been shown in the literature that Arabidopsis thaliana most likely lacks enzymes catalyzing reaction EC 4.1.1.17 [PMID 11576438] (but is present in other plant species).] There are two flavors of the ADC pathway. In both cases L-arginine is first converted to agmatine by a biosynthetic arginine decarboxylase. However, in enterobacteria and mycobacteria agmatine is converted directly to putrescine by the enzyme agmatinase (this pathway), while in higher plants, Pseudomonas spp., Aeromonas spp., and lactic bacteria, agmatine is first hydrolyzed by agmatine deiminase into N-carbamoylputrescine and ammonia, and putrescine is formed by removal of the ureido group from N-carbamoylputrescine by the enzyme N-carbamoylputrescine amidohydrolase (this pathway).
